EMBL GEMs Roseivivax halotolerans JCM 10271: Methylglyoxal Metabolism
Organism: Roseivivax halotolerans JCM 10271
6 reactions and 8 genes.
The model file names no subsystems; reactions are grouped by the subsystem or pathway that their identifiers have in BiGG, VMH, KEGG or MetaCyc, so a group may be only a fragment of its pathway.

- H+ + D-Lactaldehyde + NADH ⇌ (R)-Propane-1,2-diol + NAD+ in the cytosol. Lacaldehyde reductase (R-propane-1,2-diol forming) (EC 1.1.1.77), encoded by WP_093009991.1.
- Dihydroxyacetone phosphate → Methylglyoxal + Phosphate in the cytosol. Methylglyoxal synthase (EC 4.2.3.3), encoded by WP_093010833.1 (can also be spontaneous).
- H+ + Methylglyoxal + NADPH → Acetol + NADP+ in the cytosol. Aldose reductase (methylglyoxal) (EC 1.1.1.-), encoded by WP_093014314.1.
- H+ + Methylglyoxal + NADPH → L-Lactaldehyde + NADP+ in the cytosol. L-Lactaldehyde:NADP+ 1-oxidoreductase (EC 1.2.1.49), encoded by WP_093010001.1.
- Reduced glutathione + Methylglyoxal → (R)-S-Lactoylglutathione in the cytosol. Lactoylglutathione lyase (EC 4.4.1.5), encoded by WP_093011714.1 or WP_093015334.1.
- H2O + (R)-S-Lactoylglutathione → Reduced glutathione + H+ + D-Lactate in the cytosol. Hydroxyacylglutathione hydrolase (EC 3.1.2.6), encoded by WP_093011087.1 or WP_093014328.1.